Lipopolysaccharide biosynthesis in Pseudomonas sihuiensis

Class: Bacterial outer membrane biogenesis. Proteins placed by automatic annotation (unreviewed entries).

Member: 3-deoxy-8-phosphooctulonate synthase (EC 2.5.1.55). Genes: kdsA (SAMN05216363_2201, A0A1H2LTY5)
  D-arabinose 5-phosphate + phosphoenolpyruvate + H2O = 3-deoxy-alpha-D-manno-2-octulosonate-8-phosphate + phosphate [RHEA:14053]
Member: Kdo2-lipid IVA acyltransferase (EC 2.3.1.241). Genes: lpxL (SAMN05216363_0082, A0A1H2L523)
  an alpha-Kdo-(2->4)-alpha-Kdo-(2->6)-lipid IVA + a fatty acyl-[ACP] = an alpha-Kdo-(2->4)-alpha-Kdo-(2->6)-(acyl)-lipid IVA + holo-[ACP] [RHEA:69396]
